KBase model GCF_000801315.1: Reactions with no subsystem (part 2 of 2)
Organism: Hymenobacter radioresistens
199 reactions and 183 genes.

- 8-methyl-3-hydroxy-decanoyl-ACP → H2O + 8-methyl-trans-dec-2-enoyl-ACP in the cytosol. 8-methyl-3-hydroxy-decanoyl-ACP hydro-lyase (EC 4.2.1.0), no gene assigned.
- NADH + H+ + 8-methyl-trans-dec-2-enoyl-ACP → NAD + 8-methyl-decanoyl-ACP in the cytosol. 8-methyl-trans-dec-2-enoyl-ACP:NAD+ oxidoreductase (A-specific) (EC 1.3.1.0), encoded by PK28_RS05960.
- Malonyl-acyl-carrierprotein- + 8-methyl-decanoyl-ACP → CO2 + ACP + 10-methyl-3-oxo-dodecanoyl-ACP in the cytosol. 8-methyl-decanoyl-ACP:malonyl-[acyl-carrier-protein] C-acyltransferase (decarboxylating) (EC 2.3.1.0), encoded by PK28_RS05570 and PK28_RS12535 and PK28_RS03035 and PK28_RS15290 and PK28_RS09725.
- NADPH + H+ + 10-methyl-3-oxo-dodecanoyl-ACP ⇌ NADP + 10-methyl-3-hydroxy-dodecanoyl-ACP in the cytosol. 10-methyl-3-oxo-dodecanoyl-ACP:NADP+ oxidoreductase (EC 1.1.1.0), encoded by PK28_RS01435 and PK28_RS00745 and PK28_RS08280 and PK28_RS15145 and PK28_RS07645 and PK28_RS11475 and PK28_RS02670 and PK28_RS06560 and PK28_RS06535 and PK28_RS00865 and PK28_RS12365 and PK28_RS12815.
- 10-methyl-3-hydroxy-dodecanoyl-ACP → H2O + 10-methyl-trans-dodec-2-enoyl-ACP in the cytosol. 10-methyl-3-hydroxy-dodecanoyl-ACP hydro-lyase (EC 4.2.1.0), no gene assigned.
- NADH + H+ + 10-methyl-trans-dodec-2-enoyl-ACP → NAD + 10-methyl-dodecanoyl-ACP in the cytosol. 10-methyl-trans-dodec-2-enoyl-ACP:NAD+ oxidoreductase (A-specific) (EC 1.3.1.0), encoded by PK28_RS05960.
- Malonyl-acyl-carrierprotein- + 10-methyl-dodecanoyl-ACP → CO2 + ACP + 12-methyl-3-oxo-tetra-decanoyl-ACP in the cytosol. 10-methyl-dodecanoyl-ACP:malonyl-[acyl-carrier-protein] C-acyltransferase (decarboxylating) (EC 2.3.1.0), encoded by PK28_RS05570 and PK28_RS12535 and PK28_RS03035 and PK28_RS15290 and PK28_RS09725.
- NADPH + H+ + 12-methyl-3-oxo-tetra-decanoyl-ACP ⇌ NADP + 12-methyl-3-hydroxy-tetra-decanoyl-ACP in the cytosol. 12-methyl-3-oxo-tetra-decanoyl-ACP:NADP+ oxidoreductase (EC 1.1.1.0), encoded by PK28_RS00745 and PK28_RS01435 and PK28_RS08280 and PK28_RS15145 and PK28_RS07645 and PK28_RS11475 and PK28_RS02670 and PK28_RS06560 and PK28_RS06535 and PK28_RS00865 and PK28_RS12365 and PK28_RS12815.
- 12-methyl-3-hydroxy-tetra-decanoyl-ACP → H2O + 12-methyl-trans-tetra-dec-2-enoyl-ACP in the cytosol. 12-methyl-3-hydroxy-tetra-decanoyl-ACP hydro-lyase (EC 4.2.1.0), no gene assigned.
- NADH + H+ + 12-methyl-trans-tetra-dec-2-enoyl-ACP → NAD + 12-methyl-tetra-decanoyl-ACP in the cytosol. 12-methyl-trans-tetra-dec-2-enoyl-ACP:NAD+ oxidoreductase (A-specific) (EC 1.3.1.0), encoded by PK28_RS05960.
- Malonyl-acyl-carrierprotein- + 12-methyl-tetra-decanoyl-ACP → CO2 + ACP + 14-methyl-3-oxo-hexa-decanoyl-ACP in the cytosol. 12-methyl-tetra-decanoyl-ACP:malonyl-[acyl-carrier-protein] C-acyltransferase (decarboxylating) (EC 2.3.1.0), encoded by PK28_RS05570 and PK28_RS12535 and PK28_RS03035 and PK28_RS15290 and PK28_RS09725.
- NADPH + H+ + 14-methyl-3-oxo-hexa-decanoyl-ACP ⇌ NADP + 14-methyl-3-hydroxy-hexa-decanoyl-ACP in the cytosol. 14-methyl-3-oxo-hexa-decanoyl-ACP:NADP+ oxidoreductase (EC 1.1.1.0), encoded by PK28_RS00745 and PK28_RS01435 and PK28_RS08280 and PK28_RS15145 and PK28_RS07645 and PK28_RS11475 and PK28_RS02670 and PK28_RS06560 and PK28_RS06535 and PK28_RS00865 and PK28_RS12365 and PK28_RS12815.
- 14-methyl-3-hydroxy-hexa-decanoyl-ACP → H2O + 14-methyl-trans-hexa-dec-2-enoyl-ACP in the cytosol. 14-methyl-3-hydroxy-hexa-decanoyl-ACP hydro-lyase (EC 4.2.1.0), no gene assigned.
- NADH + H+ + 14-methyl-trans-hexa-dec-2-enoyl-ACP → NAD + 14-methyl-hexa-decanoyl-ACP in the cytosol. 14-methyl-trans-hexa-dec-2-enoyl-ACP:NAD+ oxidoreductase (A-specific) (EC 1.3.1.0), encoded by PK28_RS05960.
- 24 UDP-N-acetylglucosamine + Anteisoheptadecanoyllipoteichoic acid (n=24), linked, unsubstituted ⇌ 24 UDP + Anteisoheptadecanoyllipoteichoic acid (n=24), linked, N-acetyl-D-glucosamine in the cytosol. anteisoheptadecanoyl-lipoteichoic acid synthesis (n=24), linked, N-acetylglucosamine substituted (EC 2.7.8.-), encoded by PK28_RS03325.
- Citrate ⇌ Isocitrate in the cytosol. citrate hydroxymutase (EC 4.2.1.3), encoded by PK28_RS07065.
- → DNA replication in the cytosol. DNA replication, encoded by PK28_RS09360 and PK28_RS18110 and PK28_RS14520 and PK28_RS04935 and PK28_RS08705 and PK28_RS03875 and PK28_RS17030 and PK28_RS09890 and PK28_RS09550 and PK28_RS08320 and PK28_RS09995 and PK28_RS14150 and PK28_RS08745 and PK28_RS10195 and PK28_RS09885 and PK28_RS11605 and PK28_RS14885 and PK28_RS08515 and PK28_RS13905 and PK28_RS08805.
- H2O + gly-asp-L ⇌ Glycine + L-Aspartate in the cytosol. aminopeptidase (EC 3.4.13.18), encoded by PK28_RS15505 or PK28_RS11265 or PK28_RS14550 or PK28_RS14550.
- H2O + Gly-Phe ⇌ Glycine + L-Phenylalanine in the cytosol. Gly-Phe aminopeptidase (EC 3.4.11.2), encoded by PK28_RS15505 or PK28_RS11265 or PK28_RS14550 or PK28_RS14550.
- H2O + L-alanylglycine ⇌ Glycine + L-Alanine in the cytosol. aminopeptidase (EC 3.4.13.18), encoded by PK28_RS15505 or PK28_RS11265 or PK28_RS14550 or PK28_RS14550.
- H2O + Gly-Tyr ⇌ Glycine + L-Tyrosine in the cytosol. Gly-Try aminopeptidase (EC 3.4.11.2), encoded by PK28_RS15505 or PK28_RS11265 or PK28_RS14550 or PK28_RS14550.
- H2O + Gly-Gln ⇌ Glycine + L-Glutamine in the cytosol. aminopeptidase (EC 3.4.13.18), encoded by PK28_RS15505 or PK28_RS11265 or PK28_RS14550 or PK28_RS14550.
- H2O + Gly-Cys ⇌ Glycine + L-Cysteine in the cytosol. Gly-Cys aminopeptidase (EC 3.4.11.2), encoded by PK28_RS15505 or PK28_RS11265 or PK28_RS14550 or PK28_RS14550.
- H2O + gly-glu-L ⇌ L-Glutamate + Glycine in the cytosol. methionyl aminopeptidase, encoded by PK28_RS15505 or PK28_RS11265 or PK28_RS14550 or PK28_RS14550.
- ATP + L-Glutamate + 10-Formyltetrahydrofolate → ADP + Phosphate + H+ + 10-Formyl-THF-L-glutamate in the cytosol. 10-Formyltetrahydrofolate:L-glutamate ligase (ADP-forming) (EC 6.3.2.12, 6.3.2.17), encoded by PK28_RS10055.
- H2O + ala-L-glu-L ⇌ L-Glutamate + L-Alanine in the cytosol. methionyl aminopeptidase, encoded by PK28_RS15505 or PK28_RS11265 or PK28_RS14550 or PK28_RS14550.
- 2-Oxoglutarate + 4-Hydroxy-L-glutamate ⇌ L-Glutamate + 4-Hydroxy-2-oxoglutarate in the cytosol. 4-Hydroxy-L-glutamate:2-oxoglutarate aminotransferase (EC 2.6.1.23), encoded by PK28_RS16515 and PK28_RS12245 and PK28_RS06475 and PK28_RS01715 and PK28_RS09250 and PK28_RS04885.
- L-Glutamate + H+ + L-3-Cyanoalanine → H2O + CO2 + gamma-Glutamyl-3-aminopropiononitrile in the cytosol. gamma-glutamyltranspeptidase family protein (EC 2.3.2.2), encoded by PK28_RS13455 and PK28_RS17820.
- H2O + ala-L-Thr-L ⇌ L-Alanine + L-Threonine in the cytosol. methionyl aminopeptidase, encoded by PK28_RS15505 or PK28_RS11265 or PK28_RS14550 or PK28_RS14550.
- H2O + Ala-Gln ⇌ L-Alanine + L-Glutamine in the cytosol. aminopeptidase (EC 3.4.13.18), encoded by PK28_RS15505 or PK28_RS11265 or PK28_RS14550 or PK28_RS14550.
- H2O + ala-L-asp-L ⇌ L-Alanine + L-Aspartate in the cytosol. aminopeptidase (EC 3.4.13.18), encoded by PK28_RS15505 or PK28_RS11265 or PK28_RS14550 or PK28_RS14550.
- H2O + Ala-His ⇌ L-Alanine + L-Histidine in the cytosol. aminopeptidase (EC 3.4.13.18), encoded by PK28_RS15505 or PK28_RS11265 or PK28_RS14550 or PK28_RS14550.
- H2O + H+ + met-L-ala-L ⇌ L-Alanine + L-Methionine in the cytosol. methionyl aminopeptidase, encoded by PK28_RS15505 or PK28_RS11265 or PK28_RS14550 or PK28_RS14550.
- H2O + Gly-Met ⇌ Glycine + L-Methionine in the cytosol. aminopeptidase (EC 3.4.13.18), encoded by PK28_RS15505 or PK28_RS11265 or PK28_RS14550 or PK28_RS14550.
- H2O + Gly-Leu ⇌ Glycine + L-Leucine in the cytosol. Gly-Leu aminopeptidase (EC 3.4.11.2), encoded by PK28_RS15505 or PK28_RS11265 or PK28_RS14550 or PK28_RS14550.
- H2O + gly-asn-L ⇌ Glycine + L-Asparagine in the cytosol. methionyl aminopeptidase, encoded by PK28_RS15505 or PK28_RS11265 or PK28_RS14550 or PK28_RS14550.
- O2 + L-Phenylalanine + Tetrahydrobiopterin → L-Tyrosine + 4a-Hydroxytetrahydrobiopterin in the cytosol. L-phenylalanine,tetrahydrobiopterin:oxygen oxidoreductase(4-hydroxylating) (EC 1.14.16.1), encoded by PK28_RS08145 and PK28_RS08150.
- 4a-Hydroxytetrahydrobiopterin ⇌ H2O + Dihydrobiopterin in the cytosol. 4a-hydroxytetrahydrobiopterin hydro-lyase (EC 4.2.1.96), encoded by PK28_RS01620.
- NAD + TTP ⇌ NADP + H+ + dTDP in the cytosol. NAD kinase (dTTP) (EC 2.7.1.23), encoded by PK28_RS03670.
- 24 UDP-N-acetylglucosamine + Palmitoyllipoteichoic acid (n=24), linked, unsubstituted ⇌ 24 UDP + Palmitoyllipoteichoic acid (n=24), linked, N-acetyl-D-glucosamine in the cytosol. palmitoyl-lipoteichoic acid synthesis (n=24), linked, N-acetylglucosamine substituted (EC 2.7.8.-), encoded by PK28_RS03325.
- H2O + gly-pro-L → Glycine + L-Proline in the cytosol. methionyl aminopeptidase, encoded by PK28_RS15505 or PK28_RS11265 or PK28_RS14550 or PK28_RS14550.
- O2 + 2 2-Methylbutyryl-CoA ⇌ 2 H2O + 2 Tiglyl-CoA in the cytosol. (S)-2-methylbutanoyl-CoA:oxygen 2,3-oxidoreductase (EC 1.3.99.2), encoded by PK28_RS04550 and PK28_RS15960 and PK28_RS03845 and PK28_RS02105.
- ATP + CoA + fa4 → PPi + AMP + fa4coa in the cytosol. FACOAL150(anteiso) (EC 6.2.1.3), encoded by PK28_RS07300 and PK28_RS03825 and PK28_RS07295.
- 24 UDP-N-acetylglucosamine + Anteisopentadecanoyllipoteichoic acid (n=24), linked, unsubstituted ⇌ 24 UDP + Anteisopentadecanoyllipoteichoic acid (n=24), linked, N-acetyl-D-glucosamine in the cytosol. anteisopentadecanoyl-lipoteichoic acid synthesis (n=24), linked, N-acetylglucosamine substituted (EC 2.7.8.-), encoded by PK28_RS03325.
- ATP + H2CO3 + AIR → ADP + Phosphate + H+ + 5'-Phosphoribosyl-4-carboxy-5-aminoimidazole in the cytosol. NCAIR synthetase and NCAIR mutase, encoded by PK28_RS11895 and PK28_RS11900 and PK28_RS06495.
- NADH + H+ + 14-methyl-trans-pentadec-2-enoyl-ACP → NAD + 14-methyl-pentadecanoyl-ACP in the cytosol. 14-methyl-trans-pentadec-2-enoyl-ACP:NAD+ oxidoreductase (A-specific) (EC 1.3.1.0), encoded by PK28_RS05960.
- Acetyl-CoA + Carboxybiotin-carboxyl-carrier protein → Malonyl-CoA + Holo-[carboxylase] in the cytosol. Acetyl-CoA:carbon-dioxide ligase (ADP-forming) (EC 6.4.1.2), encoded by PK28_RS06090 and PK28_RS10890 and PK28_RS14600.
- NADH + H+ + 10-methyl-trans-undec-2-enoyl-ACP → NAD + 10-methyl-undecanoyl-ACP in the cytosol. 10-methyl-trans-undec-2-enoyl-ACP:NAD+ oxidoreductase (A-specific) (EC 1.3.1.0), encoded by PK28_RS05960.
- Malonyl-acyl-carrierprotein- + 10-methyl-undecanoyl-ACP → CO2 + ACP + 12-methyl-3-oxo-tridecanoyl-ACP in the cytosol. 10-methyl-undecanoyl-ACP:malonyl-[acyl-carrier-protein] C-acyltransferase (decarboxylating) (EC 2.3.1.0), encoded by PK28_RS05570 and PK28_RS12535 and PK28_RS03035 and PK28_RS15290 and PK28_RS09725.
- NADPH + H+ + 12-methyl-3-oxo-tridecanoyl-ACP ⇌ NADP + 12-methyl-3-hydroxy-tridecanoyl-ACP in the cytosol. 12-methyl-3-oxo-tridecanoyl-ACP:NADP+ oxidoreductase (EC 1.1.1.0), encoded by PK28_RS01435 and PK28_RS00745 and PK28_RS08280 and PK28_RS15145 and PK28_RS07645 and PK28_RS11475 and PK28_RS02670 and PK28_RS06560 and PK28_RS06535 and PK28_RS00865 and PK28_RS12365 and PK28_RS12815.
- NADH + H+ + 6-methyl-trans-hept-2-enoyl-ACP → NAD + 6-methyl-heptanoyl-ACP in the cytosol. 6-methyl-trans-hept-2-enoyl-ACP:NAD+ oxidoreductase (A-specific) (EC 1.3.1.0), encoded by PK28_RS05960.
- Malonyl-acyl-carrierprotein- + 6-methyl-heptanoyl-ACP → CO2 + ACP + 8-methyl-3-oxo-nonanoyl-ACP in the cytosol. 6-methyl-heptanoyl-ACP:malonyl-[acyl-carrier-protein] C-acyltransferase (decarboxylating) (EC 2.3.1.0), encoded by PK28_RS05570 and PK28_RS12535 and PK28_RS03035 and PK28_RS15290 and PK28_RS09725.
- NADPH + H+ + 8-methyl-3-oxo-nonanoyl-ACP ⇌ NADP + 8-methyl-3-hydroxy-nonanoyl-ACP in the cytosol. 8-methyl-3-oxo-nonanoyl-ACP:NADP+ oxidoreductase (EC 1.1.1.0), encoded by PK28_RS00745 and PK28_RS01435 and PK28_RS08280 and PK28_RS15145 and PK28_RS07645 and PK28_RS11475 and PK28_RS02670 and PK28_RS06560 and PK28_RS06535 and PK28_RS00865 and PK28_RS12365 and PK28_RS12815.
- H+ + dATP + GMP ⇌ GDP + dADP in the cytosol. guanylate kinase (GMP:dATP), encoded by PK28_RS15740.
- → RNA transcription in the cytosol. RNA transcription, encoded by PK28_RS15650 and PK28_RS18145 and PK28_RS09955 and PK28_RS12060 and PK28_RS15655 and PK28_RS15480 and PK28_RS04155 and PK28_RS05575 and PK28_RS16145.
- O2 + 4 H+ + 4 Cytochrome c2+ ⇌ 2 H2O + 4 Cytochrome c3+ in the cytosol. Ferrocytochrome-c:oxygen oxidoreductase (EC 1.7.2.1, 1.9.3.1), encoded by PK28_RS13845 or PK28_RS00310 or PK28_RS13840 or PK28_RS13820 or PK28_RS00325 or PK28_RS00325.
- H2O + NAD + Aminoacetaldehyde → NADH + Glycine + 2 H+ in the cytosol. aldehyde dehydrogenase (aminoacetaldehyde, NAD), encoded by PK28_RS05235 and PK28_RS00190.
- H2O + Ala-Leu → L-Alanine + L-Leucine in the cytosol. aminopeptidase (EC 3.4.13.18), encoded by PK28_RS15505 or PK28_RS11265 or PK28_RS14550 or PK28_RS14550.
- ATP + CoA + fa12 → PPi + AMP + fa12coa in the cytosol. FACOAL170(anteiso) (EC 6.2.1.3), encoded by PK28_RS07300 and PK28_RS03825 and PK28_RS07295.
- → Protein biosynthesis in the cytosol. Protein biosynthesis, encoded by PK28_RS15570 and PK28_RS14045 and PK28_RS14345 and PK28_RS15600 and PK28_RS01115 and PK28_RS15665 and PK28_RS09920 and PK28_RS05920 and PK28_RS15485 and PK28_RS01880 and PK28_RS15635 and PK28_RS11285 and PK28_RS04150 and PK28_RS15610 and PK28_RS16235 and PK28_RS15545 and PK28_RS15490 and PK28_RS10515 and PK28_RS14425 and PK28_RS19965 and PK28_RS15525 and PK28_RS15605 and PK28_RS15595 and PK28_RS05030 and PK28_RS13880 and PK28_RS15590 and PK28_RS15515 and PK28_RS15660 and PK28_RS10500 and PK28_RS02735 and PK28_RS12020 and PK28_RS15585 and PK28_RS00655 and PK28_RS01120 and PK28_RS15495 and PK28_RS13890 and PK28_RS15195 and PK28_RS09165 and PK28_RS02040 and PK28_RS15580 and PK28_RS06030 and PK28_RS15965 and PK28_RS09905 and PK28_RS15630 and PK28_RS15565 and PK28_RS05440 and PK28_RS15520 and PK28_RS16125 and PK28_RS04470 and PK28_RS09990 and PK28_RS14360 and PK28_RS13015 and PK28_RS15670 and PK28_RS15575 and PK28_RS15560 and PK28_RS09915 and PK28_RS13885 and PK28_RS00505 and PK28_RS05545 and PK28_RS15205 and PK28_RS15620 and PK28_RS13120 and PK28_RS15475 and PK28_RS15200 and PK28_RS08625 and PK28_RS15540 and PK28_RS14900 and PK28_RS00640 and PK28_RS09945.
- ATP + D-Fructose ⇌ ADP + H+ + D-fructose-6-phosphate in the cytosol. ATP:D-fructose 6-phosphotransferase (EC 2.7.1.1, 2.7.1.4), encoded by PK28_RS17850 and PK28_RS07240.
- D-mannose-6-phosphate ⇌ D-fructose-6-phosphate in the cytosol. D-mannose-6-phosphate aldose-ketose-isomerase (EC 5.3.1.8), encoded by (PK28_RS17600 and PK28_RS16395) or PK28_RS17705.
- D-glucose-6-phosphate ⇌ D-fructose-6-phosphate in the cytosol. D-glucose-6-phosphate aldose-ketose-isomerase (EC 5.3.1.9), encoded by PK28_RS03310.
- hexadecanoyl-acp + Malonyl-acyl-carrierprotein- → CO2 + ACP + 3-Oxooctodecanoyl-ACP in the cytosol. 3-Oxooctodecanoyl-ACP:malonyl-[acyl-carrier-protein] C-acyltransferase (decarboxylating) (EC 2.3.1.0), encoded by PK28_RS05570 and PK28_RS12535 and PK28_RS03035 and PK28_RS15290 and PK28_RS09725.
- NADPH + H+ + 3-Oxooctodecanoyl-ACP ⇌ NADP + 3-Hydroxyoctodecanoyl-ACP in the cytosol. 3-Hydroxyoctodecanoyl-ACP:NADP+ oxidoreductase (EC 1.1.1.0), encoded by PK28_RS01435 and PK28_RS00745 and PK28_RS08280 and PK28_RS15145 and PK28_RS07645 and PK28_RS11475 and PK28_RS02670 and PK28_RS06560 and PK28_RS06535 and PK28_RS00865 and PK28_RS12365 and PK28_RS12815.
- 24 UDP-N-acetylglucosamine + Isopentadecanoyllipoteichoic acid (n=24), linked, unsubstituted ⇌ 24 UDP + Isopentadecanoyllipoteichoic acid (n=24), linked, N-acetyl-D-glucosamine in the cytosol. isopentadecanoyl-lipoteichoic acid synthesis (n=24), linked, N-acetylglucosamine substituted (EC 2.7.8.-), encoded by PK28_RS03325.
- H2O + 5-Hydroxyisourate → CO2 + H+ + (R)-Allantoin in the cytosol. rxn04132, no gene assigned.
- 24 UDP-N-acetylglucosamine + Isoheptadecanoyllipoteichoic acid (n=24), linked, unsubstituted ⇌ 24 UDP + Isoheptadecanoyllipoteichoic acid (n=24), linked, N-acetyl-D-glucosamine in the cytosol. isoheptadecanoyl-lipoteichoic acid synthesis (n=24), linked, N-acetylglucosamine substituted (EC 2.7.8.-), encoded by PK28_RS03325.
- ATP + CoA + fa1 → PPi + AMP + fa1coa in the cytosol. FACOAL140(ISO) (EC 6.2.1.3), encoded by PK28_RS07300 and PK28_RS03825 and PK28_RS07295.
- H2O + alpha-Methyl-D-glucoside ⇌ D-Glucose + Methanol in the cytosol. beta-glucosidase (methyl-alpha-D-glucoside) (EC 3.2.1.21), encoded by PK28_RS13090.
- H2O + beta-Methylglucoside ⇌ D-Glucose + Methanol in the cytosol. beta-glucosidase (EC 3.2.1.21), encoded by PK28_RS13090.
- NADH + H+ + 4-methyl-trans-pent-2-enoyl-ACP → NAD + 4-methyl-pentanoyl-ACP in the cytosol. 4-methyl-trans-pent-2-enoyl-ACP:NAD+ oxidoreductase (A-specific) (EC 1.3.1.0), encoded by PK28_RS05960.
- Malonyl-acyl-carrierprotein- + 4-methyl-pentanoyl-ACP → CO2 + ACP + 6-methyl-3-oxo-heptanoyl-ACP in the cytosol. 4-methyl-pentanoyl-ACP:malonyl-[acyl-carrier-protein] C-acyltransferase (decarboxylating) (EC 2.3.1.0), encoded by PK28_RS05570 and PK28_RS12535 and PK28_RS03035 and PK28_RS15290 and PK28_RS09725.
- NADPH + H+ + 6-methyl-3-oxo-heptanoyl-ACP ⇌ NADP + 6-methyl-3-hydroxy-heptanoyl-ACP in the cytosol. 6-methyl-3-oxo-heptanoyl-ACP:NADP+ oxidoreductase (EC 1.1.1.0), encoded by PK28_RS01435 and PK28_RS00745 and PK28_RS08280 and PK28_RS15145 and PK28_RS07645 and PK28_RS11475 and PK28_RS02670 and PK28_RS06560 and PK28_RS06535 and PK28_RS00865 and PK28_RS12365 and PK28_RS12815.
- NADH + H+ + 12-methyl-trans-tridec-2-enoyl-ACP → NAD + 12-methyl-tridecanoyl-ACP in the cytosol. 12-methyl-trans-tridec-2-enoyl-ACP:NAD+ oxidoreductase (A-specific) (EC 1.3.1.0), encoded by PK28_RS05960.
- Malonyl-acyl-carrierprotein- + 12-methyl-tridecanoyl-ACP → CO2 + ACP + 14-methyl-3-oxo-pentadecanoyl-ACP in the cytosol. 12-methyl-tridecanoyl-ACP:malonyl-[acyl-carrier-protein] C-acyltransferase (decarboxylating) (EC 2.3.1.0), encoded by PK28_RS05570 and PK28_RS12535 and PK28_RS03035 and PK28_RS15290 and PK28_RS09725.
- NADPH + H+ + 14-methyl-3-oxo-pentadecanoyl-ACP ⇌ NADP + 14-methyl-3-hydroxy-pentadecanoyl-ACP in the cytosol. 14-methyl-3-oxo-pentadecanoyl-ACP:NADP+ oxidoreductase (EC 1.1.1.0), encoded by PK28_RS00745 and PK28_RS01435 and PK28_RS08280 and PK28_RS15145 and PK28_RS07645 and PK28_RS11475 and PK28_RS02670 and PK28_RS06560 and PK28_RS06535 and PK28_RS00865 and PK28_RS12365 and PK28_RS12815.
- H2O + Glycerone-phosphate → Phosphate + Glycerone in the cytosol. Glycerone phosphate phosphohydrolase (alkaline optimum) (EC 3.1.3.1, 3.1.3.2), encoded by PK28_RS03425 and PK28_RS09855 and PK28_RS19575.
- H+ + Glycerol-3-phosphate + Palmitoyl-CoA → CoA + 1-hexadecanoyl-sn-glycerol 3-phosphate in the cytosol. glycerol-3-phosphate: acyl-coa acyltransferase (16:0) (EC 2.3.1.15), encoded by PK28_RS11290 and PK28_RS04020.
- Palmitoyl-CoA + 1-hexadecanoyl-sn-glycerol 3-phosphate → CoA + 1,2-dihexadecanoyl-sn-glycerol 3-phosphate in the cytosol. palmitoyl-1-acylglycerol-3-phosphate O-acyltransferase (EC 2.3.1.51), encoded by PK28_RS14040.
- ATP + CoA + fa11 → PPi + AMP + fa11coa in the cytosol. FACOAL170(ISO) (EC 6.2.1.3), encoded by PK28_RS07300 and PK28_RS03825 and PK28_RS07295.
- 24 UDP-N-acetylglucosamine + Stearoyllipoteichoic acid (n=24), linked, unsubstituted ⇌ 24 UDP + Stearoyllipoteichoic acid (n=24), linked, N-acetyl-D-glucosamine in the cytosol. stearoyl-lipoteichoic acid synthesis (n=24), linked, N-acetylglucosamine substituted (EC 2.7.8.-), encoded by PK28_RS03325.
- ATP + CoA + fa3 → PPi + AMP + fa3coa in the cytosol. FACOAL150(ISO) (EC 6.2.1.3), encoded by PK28_RS07300 and PK28_RS03825 and PK28_RS07295.
- NAD + Dihydrolipoamide ⇌ NADH + H+ + Lipoamide in the cytosol. Dihydrolipoamide:NAD+ oxidoreductase (EC 1.8.1.4), encoded by PK28_RS00265.
- 24 UDP-N-acetylglucosamine + Isohexadecanoyllipoteichoic acid (n=24), linked, unsubstituted ⇌ 24 UDP + Isohexadecanoyllipoteichoic acid (n=24), linked, N-acetyl-D-glucosamine in the cytosol. isohexadecanoyl-lipoteichoic acid synthesis (n=24), linked, N-acetylglucosamine substituted (EC 2.7.8.-), encoded by PK28_RS03325.
- NADH + H+ + 8-methyl-trans-non-2-enoyl-ACP → NAD + 8-methyl-nonanoyl-ACP in the cytosol. 8-methyl-trans-non-2-enoyl-ACP:NAD+ oxidoreductase (A-specific) (EC 1.3.1.0), encoded by PK28_RS05960.
- Malonyl-acyl-carrierprotein- + 8-methyl-nonanoyl-ACP → CO2 + ACP + 10-methyl-3-oxo-undecanoyl-ACP in the cytosol. 8-methyl-nonanoyl-ACP:malonyl-[acyl-carrier-protein] C-acyltransferase (decarboxylating) (EC 2.3.1.0), encoded by PK28_RS05570 and PK28_RS12535 and PK28_RS03035 and PK28_RS15290 and PK28_RS09725.
- NADPH + H+ + 10-methyl-3-oxo-undecanoyl-ACP ⇌ NADP + 10-methyl-3-hydroxy-undecanoyl-ACP in the cytosol. 10-methyl-3-oxo-undecanoyl-ACP:NADP+ oxidoreductase (EC 1.1.1.0), encoded by PK28_RS00745 and PK28_RS01435 and PK28_RS08280 and PK28_RS15145 and PK28_RS07645 and PK28_RS11475 and PK28_RS02670 and PK28_RS06560 and PK28_RS06535 and PK28_RS00865 and PK28_RS12365 and PK28_RS12815.
- Phosphate + Glycogen ⇌ Glucose-1-phosphate + glycogen(n-1) in the cytosol. 1,4-alpha-glucan-branching enzyme, encoded by PK28_RS01460.
- H2O + 5-Hydroxyisourate → CO2 + H+ + Allantoin in the cytosol. rxn04133, no gene assigned.
- NADH + H+ + Nitrous oxide → H2O + NAD + N2 in the cytosol. Nitrogen:(NAD) oxidoreductase (N2O-forming) (EC 1.7.99.6), encoded by PK28_RS17985.
- 24 UDP-N-acetylglucosamine + Myristoyllipoteichoic acid (n=24), linked, unsubstituted ⇌ 24 UDP + Myristoyllipoteichoic acid (n=24), linked, N-acetyl-D-glucosamine in the cytosol. myristoyl-lipoteichoic acid synthesis (n=24), linked, N-acetylglucosamine substituted (EC 2.7.8.-), encoded by PK28_RS03325.
- NADP + Protein dithiol ⇌ NADPH + H+ + Protein disulfide in the cytosol. protein-dithiol:NADP+ oxidoreductase (EC 1.8.1.8), encoded by PK28_RS14555.
- NADH + H+ + trans-Octodec-2-enoyl-ACP → NAD + Octodecanoyl-ACP in the cytosol. trans-Octodec-2-enoyl-ACP:NAD+ oxidoreductase (A-specific) (EC 1.3.1.0), encoded by PK28_RS05960.
- 24 UDP-N-acetylglucosamine + Isotetradecanoyllipoteichoic acid (n=24), linked, unsubstituted ⇌ 24 UDP + Isotetradecanoyllipoteichoic acid (n=24), linked, N-acetyl-D-glucosamine in the cytosol. isotetradecanoyl-lipoteichoic acid synthesis (n=24), linked, N-acetylglucosamine substituted (EC 2.7.8.-), encoded by PK28_RS03325.
- Isopentenyldiphosphate + all-trans-Heptaprenyl diphosphate → PPi + H+ + Farnesylfarnesylgeraniol in the cytosol. rxn12008 (EC 2.5.1.-), no gene assigned.
- O2 + 2-Octaprenyl-6-methoxyphenol → H2O + 2-Octaprenyl-6-methoxy-1,4-benzoquinone in the cytosol. 2-octaprenyl-6-methoxyphenol hydroxylase, no gene assigned.
- 2 Phosphatidylglycerol dioctadecanoyl → Glycerol + Stearoylcardiolipin (B. subtilis) in the cytosol. stearoyl-cardiolipin synthase, no gene assigned.
- Butyryl-CoA → Isobutyryl-CoA in the cytosol. 2-Methylpropanoyl-CoA CoA-carbonylmutase (EC 5.4.99.13), no gene assigned.
- O2 + 2 Isobutyryl-CoA → 2 H2O + 2 Methacrylyl-CoA in the cytosol. 2-Methylpropanoyl-CoA:oxygen 2,3-oxidoreductase (EC 1.3.99.2), encoded by PK28_RS04550 and PK28_RS02105 and PK28_RS03845 and PK28_RS15960.
- H2O + trdox + Peptide-L-methionine ⇌ trdrd + Peptide-L-methionine (R)-S-oxide in the cytosol. peptide-methionine:thioredoxin-disulfide S-oxidoreductase (EC 1.8.4.12), encoded by PK28_RS03450 and PK28_RS05430.
- H2O2 + trdrd → 2 H2O + trdox in the cytosol. hydrogen peroxide reductase (thioredoxin) (EC 1.11.1.-), encoded by PK28_RS14530 and PK28_RS06625.
- H+ + 5-Methylthioadenosine + L-Homoserine → H2O + S-Adenosyl-L-methionine in the cytosol. S-Adenosyl-L-methionine hydrolase (EC 3.3.1.2), no gene assigned.
- S-Adenosyl-L-methionine + Putrescine → CO2 + 5-Methylthioadenosine + Spermidine in the cytosol. Spermidine synthase, no gene assigned.